Mouse-GEM: Glycosphingolipid biosynthesis-globo series
Organism: Mus musculus
11 reactions and 14 genes.

- globotriaosylceramide + UDP-N-acetyl-D-galactosamine → globoside + H+ + UDP in the lysosome. globotriaosylceramide 3-beta-N-acetylgalactosaminyltransferase (globotriaosylceramide) (EC 2.4.1.79), no gene assigned.
- LacCer pool + UDP-galactose → globotriaosylceramide + H+ + UDP in the cytosol. alpha 1,4-galactosyltransferase (P blood group) (LacCer pool) (EC 2.4.1.228), encoded by A4galt.
- globotriaosylceramide + H2O → galactose + LacCer pool in the cytosol. galactosidase alpha (globotriaosylceramide) (EC 3.2.1.22), encoded by Gla.
- globotriaosylceramide + UDP-N-acetyl-D-galactosamine → globoside + H+ + UDP in the cytosol. globotriaosylceramide 3-beta-N-acetylgalactosaminyltransferase (globotriaosylceramide) (EC 2.4.1.79), no gene assigned.
- globoside + H2O → globotriaosylceramide + N-acetylgalactosamine in the cytosol. beta-N-acetylhexosaminidase (globoside) (EC 3.2.1.52), encoded by Hexb or Hexd or Hexa.
- globoside + UDP-galactose → galactosylgloboside + H+ + UDP in the cytosol. beta-1,3-galactosyltransferase (globoside) (EC 2.4.1.-), encoded by B3galt5.
- CMP-N-acetylneuraminate + galactosylgloboside → CMP + monosialylgalactosylgloboside in the cytosol. beta-galactoside alpha-2,3-sialyltransferase (CMP-N-acetylneuraminate) (EC 2.4.3.4), encoded by St3gal1 or St3gal4 or St3gal2.
- monosialylgalactosylgloboside + UDP-N-acetyl-D-galactosamine → H+ + UDP + V3(NeuAc)2-Gb5Cer in the cytosol. ST8 alpha-N-acetyl-neuraminide alpha-2,8-sialyltransferase (G00098) (EC 2.4.3.8), encoded by St8sia1.
- galactosylgloboside + GDP-L-fucose → GDP + globo-H + H+ in the cytosol. type 1 galactoside alpha-(1,2)-fucosyltransferase (galactosylgloboside) (EC 2.4.1.69), encoded by Fut1 or Fut2.
- globoside + UDP-N-acetyl-D-galactosamine → H+ + IV3GalNAca-Gb4Cer + UDP in the cytosol. globoside alpha-N-acetylgalactosaminyltransferase (globoside) (EC 2.4.1.88), encoded by Gbgt1.
- H2O + IV3GalNAca-Gb4Cer → globoside + N-acetylgalactosamine in the cytosol. alpha-N-acetylgalactosaminidase (IV3GalNAca-Gb4Cer) (EC 3.2.1.49), encoded by Naga.

Genes: A4galt, Gla, Hexb, Hexd, Hexa, B3galt5, Gbgt1, Naga, St3gal1, St3gal4, St3gal2, Fut1, Fut2, St8sia1